Thiamine diphosphate biosynthesis in Sterolibacterium denitrificans

Class: Cofactor biosynthesis. Proteins placed by automatic annotation (unreviewed entries).

Sub-pathway: thiamine phosphate from 4-amino-2-methyl-5-diphosphomethylpyrimidine and 4-methyl-5-(2-phosphoethyl)-thiazole
Step 1 of 1: thiamine phosphate synthase (EC 2.5.1.3). Genes: thiE (ACY05_03280, A0A656Z7M7)
  4-methyl-5-(2-phosphooxyethyl)-thiazole + 4-amino-2-methyl-5-(diphosphooxymethyl)pyrimidine + H(+) = thiamine phosphate + diphosphate [RHEA:22328]
  2-(2-carboxy-4-methylthiazol-5-yl)ethyl phosphate + 4-amino-2-methyl-5-(diphosphooxymethyl)pyrimidine + 2 H(+) = thiamine phosphate + CO2 + diphosphate [RHEA:47848]
  2-[(2R,5Z)-2-carboxy-4-methylthiazol-5(2H)-ylidene]ethyl phosphate + 4-amino-2-methyl-5-(diphosphooxymethyl)pyrimidine + 2 H(+) = thiamine phosphate + CO2 + diphosphate [RHEA:47844]
Step 1 of 1: thiamine phosphate synthase (EC 2.5.1.3). Genes: thiE (SDENCHOL_10856, A0A7Z7HPT7)
  2-(2-carboxy-4-methylthiazol-5-yl)ethyl phosphate + 4-amino-2-methyl-5-(diphosphooxymethyl)pyrimidine + 2 H(+) = thiamine phosphate + CO2 + diphosphate [RHEA:47848]
  4-methyl-5-(2-phosphooxyethyl)-thiazole + 4-amino-2-methyl-5-(diphosphooxymethyl)pyrimidine + H(+) = thiamine phosphate + diphosphate [RHEA:22328]
  2-[(2R,5Z)-2-carboxy-4-methylthiazol-5(2H)-ylidene]ethyl phosphate + 4-amino-2-methyl-5-(diphosphooxymethyl)pyrimidine + 2 H(+) = thiamine phosphate + CO2 + diphosphate [RHEA:47844]

Sub-pathway: thiamine diphosphate from thiamine phosphate
Step 1 of 1: thiamine-phosphate kinase (EC 2.7.4.16). Genes: thiL (SDENCHOL_10929, A0A7Z7HPZ7)
  thiamine phosphate + ATP = thiamine diphosphate + ADP [RHEA:15913]

Not placed at a step:
Member: phosphomethylpyrimidine synthase (EC 4.1.99.17). Genes: thiC (SDENCHOL_10074, A0A7Z7HN92)
  5-amino-1-(5-phospho-beta-D-ribosyl)imidazole + S-adenosyl-L-methionine = 4-amino-2-methyl-5-(phosphooxymethyl)pyrimidine + CO + 5'-deoxyadenosine + formate + L-methionine + 3 H(+) [RHEA:24840]
Member: thiazole synthase (EC 2.8.1.10). Genes: thiG (ACY05_00105, A0A656Z7H6)
  [ThiS sulfur-carrier protein]-C-terminal-Gly-aminoethanethioate + 2-iminoacetate + 1-deoxy-D-xylulose 5-phosphate = [ThiS sulfur-carrier protein]-C-terminal Gly-Gly + 2-[(2R,5Z)-2-carboxy-4-methylthiazol-5(2H)-ylidene]ethyl phosphate + 2 H2O + H(+) [RHEA:26297]
Other members. Genes: ACY05_03275 (A0A656Z7Z3), thiG (SDENCHOL_10254, A0A7Z7HNM5), SDENCHOL_10857 (A0A7Z7HQ72)
